CDP-diacylglycerol biosynthesis in Pedobacter frigoris

Class: Phospholipid metabolism. Proteins placed by automatic annotation (unreviewed entries).

Sub-pathway: CDP-diacylglycerol from sn-glycerol 3-phosphate
Step 3 of 3: phosphatidate cytidylyltransferase (EC 2.7.7.41). Genes: FA047_14255 (A0A4V5NZ09)
  a 1,2-diacyl-sn-glycero-3-phosphate + CTP + H(+) = a CDP-1,2-diacyl-sn-glycerol + diphosphate [RHEA:16229]
